Organism: Ziziphus jujuba
Source: PlantRegMap
Method: promoter motif matches that lie in conserved elements or pass the FunTFBS conservation filter

Targets with a functional binding site (FunTFBS) (165):
LOC107416736, LOC107434884, LOC107413346, LOC107419376, LOC107411897, LOC107416535, LOC107420255, LOC107434236, LOC107404980, LOC107416549, LOC107405882, LOC107419992, LOC107413930, LOC107419218, LOC107435673, LOC107426786, LOC107419288, LOC107418530, LOC107426003, LOC107434950, LOC107404242, LOC107422380, LOC107416578, LOC107427582, LOC107419162,
LOC107420811, LOC107430840, LOC107424020, LOC107403495, LOC107411786, LOC107426146, LOC107430812, LOC107433577, LOC107433876, TRNAQ-UUG, LOC107403470, LOC107432688, LOC107426143, LOC107420787, LOC107432976, LOC107405577, LOC107425404, LOC107433046, LOC107428606, LOC107404315, LOC107429672, LOC107430869, LOC107425312, LOC107406133, LOC107418041,
LOC107424384, LOC107430632, LOC107421830, LOC107425053, LOC107423584, LOC107404193, LOC107414403, LOC107418414, LOC107412374, LOC107432022, LOC107425198, LOC107426740, LOC107407473, LOC107426983, LOC107423325, LOC107405573, LOC107420053, LOC107420000, LOC107433165, LOC107435757, LOC107419891, LOC107419594, LOC107414014, LOC107416431, LOC107413638,
LOC107424037, LOC107430434, LOC107412947, LOC107407365, LOC107404717, LOC107419912, LOC107414998, LOC107406551, LOC107419283, LOC107424599, LOC107417913, LOC107421097, LOC107424725, LOC107418252, LOC107412021, LOC107420220, LOC107410266, LOC107423464, LOC107421599, LOC107424581, LOC107414777, LOC107426584, LOC107414179, LOC107423392, LOC107424288,
LOC107403254, LOC107404475, LOC107432342, LOC107422341, LOC107423880, LOC107435222, LOC107429473, LOC107423791, LOC107432376, LOC107426553, LOC107423343, LOC107432648, LOC107414023, LOC107418534, LOC107411883, LOC107431821, LOC107412610, LOC107424945, LOC107423993, LOC107423224, LOC107414013, LOC107429453, LOC107413979, LOC107409753, LOC107417616,
LOC107433951, LOC107411014, LOC107404747, LOC107414953, LOC107403443, LOC107424140, LOC107430085, LOC107414633, LOC107425027, LOC107432817, LOC107413423, LOC107433249, LOC107404515, LOC107404736, LOC107424670, LOC107431507, LOC107418033, LOC107426644, LOC107427192, LOC107429065, LOC107414151, LOC107426149, LOC107423741, LOC107426778, LOC107428023,
LOC107431610, LOC107426454, LOC107435566, LOC107413196, LOC107426013, LOC107422070, LOC107411364, LOC107403314, LOC107414662, LOC107415178, LOC107428630, LOC107421201, LOC107423141, LOC107410845, LOC107414598

Targets with a motif in a conserved element (295):
LOC107416616 LOC107430516 LOC107410284 LOC107412423 LOC107432866 LOC107431204 LOC107404222 LOC107433221 LOC107406642 LOC107425318 LOC107433338 LOC107413573 LOC107432195 LOC107427248 LOC107422093 LOC107432897 LOC107410828 LOC107416516 LOC107414154 LOC107421353 LOC107420519 LOC107415396 LOC107420781 LOC107412713 LOC107428711
LOC107427577 LOC107433593 LOC107403364 LOC107425884 LOC107425819 LOC107430937 LOC107431037 LOC107416999 LOC107417243 LOC107430964 LOC107435148 LOC107434386 LOC107421115 LOC107429422 LOC107431767 LOC107427331 LOC107403892 LOC107415706 LOC107403560 LOC107403602 LOC107418971 LOC107429933 LOC107415394 LOC107417062 LOC107405691
LOC107430992 LOC107412780 LOC107417413 LOC107424110 LOC107431109 LOC107420999 LOC107416575 LOC107432017 LOC107422232 LOC107430993 LOC107427085 LOC107435651 LOC107419936 LOC107426267 LOC107412612 LOC107431775 LOC107423012 LOC107432745 LOC107403849 LOC107424510 LOC107414022 LOC107434626 LOC107434956 LOC107421690 LOC107434220
LOC107424276 LOC107433605 LOC107421692 LOC107413660 LOC107411013 LOC107418798 LOC107415138 LOC107429148 LOC107403731 LOC107412707 LOC107425929 LOC107404842 LOC107413448 LOC107428478 LOC107425382 LOC107408013 LOC107414457 LOC107404749 LOC107420119 LOC107405286 LOC107407479 LOC107425633 LOC107404626 LOC107428003 LOC107412530
LOC107426563 LOC107434239 LOC107434378 LOC107432788 LOC107407364 LOC107423733 LOC107405905 LOC107411178 LOC107405310 LOC107435648 LOC107432941 LOC107427761 LOC107416040 LOC107410604 LOC107424351 LOC107420761 LOC107411766 LOC107433847 LOC107424836 LOC107431965 LOC107407389 LOC107413136 LOC107427583 LOC107412627 LOC107415566
LOC107419565 LOC107419965 LOC107423833 LOC107417809 LOC107427479 LOC107426571 LOC107407000 LOC107434209 LOC107412362 LOC107423166 LOC107434385 LOC107413968 LOC107430832 LOC107430803 LOC107426548 LOC107413529 LOC107415997 LOC107431847 LOC107412752 LOC107405503 LOC107431075 LOC107413096 LOC107418431 LOC107417989 LOC107406524
LOC107421995 LOC107432943 LOC107419070 LOC107413944 LOC107416337 LOC107426339 LOC107432380 LOC107407050 LOC107416012 LOC107416597 LOC107428359 LOC107404304 LOC107432392 LOC107414567 LOC107407746 LOC107428853 LOC107420715 LOC107431688 LOC107431390 LOC107407485 LOC107414572 LOC107429277 LOC107433261 LOC107405110 LOC107422590
LOC107415073 LOC107426766 LOC107416619 LOC107433746 LOC107427483 LOC107406907 LOC107424756 LOC107432609 LOC107419012 LOC107425980 LOC107411011 LOC107411864 LOC107426017 LOC107424168 LOC107429394 LOC107429892 LOC107411911 LOC107434077 LOC107419776 LOC107432482 LOC107434608 LOC107419698 LOC107411549 LOC107419004 LOC107412774
LOC107421926 LOC107431801 LOC107404779 LOC107423506 LOC107421699 LOC107414089 LOC107405375 LOC107431703 LOC107417353 LOC107423055 LOC107421070 LOC107430902 LOC107421102 LOC107410951 LOC107430685 LOC107422839 LOC107420742 LOC107413755 LOC107421435 LOC107424335 LOC107405058 LOC107430408 LOC107416181 LOC107432189 LOC107414612
LOC107415576 LOC107403473 LOC107416596 LOC107435968 LOC107434086 LOC107429368 LOC107435549 LOC107433320 LOC107410946 LOC107404772 LOC107420807 LOC107427049 LOC107408212 LOC107415973 LOC107426569 LOC107425989 LOC107407001 LOC107411193 LOC107430873 LOC107420005 LOC107432355 LOC107418190 LOC107428090 LOC107431084 LOC107425486
LOC107416248 LOC107426162 LOC107431810 LOC107419173 LOC107412816 LOC107416807 LOC107405250 LOC107425830 LOC107422100 LOC107421010 LOC107419901 LOC107411913 LOC107426736 LOC107403743 LOC107422836 LOC107415489 LOC107411166 LOC107425881 LOC107418172 LOC107423108 LOC107433269 LOC107429215 LOC107412846 LOC107403959 LOC107413728
LOC107423308 LOC107429332 LOC107412267 LOC107410754 LOC107410562 LOC107432940 LOC107416963 LOC107435610 LOC107407876 LOC107429914 LOC107429138 LOC107410225 LOC107417565 LOC107415193 LOC107407995 LOC107406401 LOC107422617 LOC107430212 LOC107411967 LOC107405038

Regulon: LOC107403268 targets
Product: bZIP transcription factor 16
